# Nox3
Organism: Mus musculus (translated from human by orthology)
Evidence: text mining, prediction, high-throughput screens or automatic expansion of pathway diagrams; not curated as such by hand
Identifier: Q672J9
Protein name: NADPH oxidase 3

Text-mined or predicted regulation:
- Transcription factors without a cited paper, each regulates transcription of Nox3: Atf4 [JASPAR, ReMap, DoRothEA confidence C]; Cebpa, Ctcf, E2f1, Esr1, Fos, Foxa1, Gata2, Hnf4a, Runx1, Stat1, Tfap2c [PAZAR, DoRothEA confidence D]